L-valine biosynthesis in Caballeronia mineralivorans PML1(12)

Class: Amino-acid biosynthesis. Proteins placed by automatic annotation (unreviewed entries).

Sub-pathway: L-valine from pyruvate
Step 1 of 4: acetolactate synthase (EC 2.2.1.6). Genes: EOS_00260 (A0A0J1D6H9), EOS_00255 (A0A0J1D6I5)
  2 pyruvate + H(+) = (2S)-2-acetolactate + CO2 [RHEA:25249]
Step 2 of 4: ketol-acid reductoisomerase (NADP(+)) (EC 1.1.1.86); ketol-acid reductoisomerase [NAD(P)(+)] (EC 1.1.1.383). Genes: ilvC (EOS_00250, A0A0J1D6G3)
  (2R)-2,3-dihydroxy-3-methylbutanoate + NADP(+) = (2S)-2-acetolactate + NADPH + H(+) [RHEA:22068]
  (2R,3R)-2,3-dihydroxy-3-methylpentanoate + NADP(+) = (S)-2-ethyl-2-hydroxy-3-oxobutanoate + NADPH + H(+) [RHEA:13493]
Step 3 of 4: dihydroxy-acid dehydratase (EC 4.2.1.9). Genes: ilvD (EOS_31040, A0A0J1CNK6)
  (2R,3R)-2,3-dihydroxy-3-methylpentanoate = (S)-3-methyl-2-oxopentanoate + H2O [RHEA:27694]
  (2R)-2,3-dihydroxy-3-methylbutanoate = 3-methyl-2-oxobutanoate + H2O [RHEA:24809]
Step 4 of 4: branched-chain-amino-acid transaminase (EC 2.6.1.42). Genes: ilvE (EOS_30045, A0A0J1CPJ9)
  L-isoleucine + 2-oxoglutarate = (S)-3-methyl-2-oxopentanoate + L-glutamate [RHEA:24801]
  L-valine + 2-oxoglutarate = 3-methyl-2-oxobutanoate + L-glutamate [RHEA:24813]
  L-leucine + 2-oxoglutarate = 4-methyl-2-oxopentanoate + L-glutamate [RHEA:18321]
